Biotin metabolism - Heliomicrobium modesticaldum
KEGG pathway hmo00780
Organism: Heliomicrobium modesticaldum (Prokaryotes > Bacteria > Clostridia > Heliomicrobium)
The steps and any description are KEGG's general ones. This genome's genes are matched to them by orthology.
Class: Metabolism > Metabolism of cofactors and vitamins

Biotin (vitamin H or vitamin B7) is the essential cofactor of biotin-dependent carboxylases, such as pyruvate carboxylase and acetyl-CoA carboxylase. Mammals cannot synthesize biotin, while in bacteria, fungi, and plants it is synthesized from pimelate thioester through different pathways. In E. coli and many organisms, pimelate thioester is derived from malonyl-ACP. The pathway starts with the methylation to malonyl-ACP methyl ester, followed by the fatty acid chain elongation cycle to form pimeloyl-ACP methyl ester, which is then demethylated to form pimeloyl-ACP. Pimeloyl-ACP is converted to biotin through the final four steps in the biotin bicyclic ring assembly, which are conserved among biotin-producing organisms. In B. subtilis, biotin is derived from pimeloyl-ACP formed by oxidative cleavage of long-chain acyl-ACPs. Some bacteria synthesize biotin from pimeloyl-CoA derived from pimelate. Biotin is covalently attached to biotin-dependent carboxylase by biotin protein ligase, also known as holocarboxylase synthase in mammals, to form an active holocarboxylase. After degradation of the biotinylated carboxylase into biocytin, it is further degraded by biotinidase to release free biotin, which is recycled in holocarboxylase synthesis. Biotin is catabolized by beta-oxidation of the valeric acid side chain or oxidation of sulfur in the heterocyclic ring.

[Pimeloyl-ACP biosynthesis, BioC-BioH pathway, malonyl-ACP => pimeloyl-ACP (module M00572, partly present)]
(1) Malonyl-[acyl-carrier protein] => Malonyl-[acp] methyl ester. Reaction R09543. No gene is listed for this step.
(2) Malonyl-[acp] methyl ester => 3-Ketoglutaryl-[acp] methyl ester. Malonyl-[acp] methyl ester + Malonyl-[acyl-carrier protein] <=> 3-Ketoglutaryl-[acp] methyl ester + CO2 + Acyl-carrier protein (R10115, EC 2.3.1.179). Catalysed by 3-oxoacyl-[acyl-carrier-protein] synthase II: HM1_2168.
(3) 3-Ketoglutaryl-[acp] methyl ester => 3-Hydroxyglutaryl-[acp] methyl ester. 3-Ketoglutaryl-[acp] methyl ester + NADPH + H+ <=> 3-Hydroxyglutaryl-[acp] methyl ester + NADP+ (R10116, EC 1.1.1.100). Catalysed by 3-oxoacyl-[acyl-carrier protein] reductase: fabG (HM1_1246), fabG (HM1_2165).
(4) 3-Hydroxyglutaryl-[acp] methyl ester => Enoylglutaryl-[acp] methyl ester. 3-Hydroxyglutaryl-[acp] methyl ester <=> Enoylglutaryl-[acp] methyl ester + H2O (R10117, EC 4.2.1.59). Catalysed by 3-hydroxyacyl-[acyl-carrier-protein] dehydratase: fabZ (HM1_1184).
(5) Enoylglutaryl-[acp] methyl ester => Glutaryl-[acp] methyl ester. Reaction R10118. No gene is listed for this step.
(6) Glutaryl-[acp] methyl ester => 3-Ketopimeloyl-[acp] methyl ester. Glutaryl-[acp] methyl ester + Malonyl-[acyl-carrier protein] <=> 3-Ketopimeloyl-[acp] methyl ester + CO2 + Acyl-carrier protein (R10119, EC 2.3.1.179). Catalysed by 3-oxoacyl-[acyl-carrier-protein] synthase II: HM1_2168.
(7) 3-Ketopimeloyl-[acp] methyl ester => 3-Hydroxypimeloyl-[acp] methyl ester. 3-Ketopimeloyl-[acp] methyl ester + NADPH + H+ <=> 3-Hydroxypimeloyl-[acp] methyl ester + NADP+ (R10120, EC 1.1.1.100). Catalysed by 3-oxoacyl-[acyl-carrier protein] reductase: fabG.
(8) 3-Hydroxypimeloyl-[acp] methyl ester => Enoylpimeloyl-[acp] methyl ester. 3-Hydroxypimeloyl-[acp] methyl ester <=> Enoylpimeloyl-[acp] methyl ester + H2O (R10121, EC 4.2.1.59). Catalysed by 3-hydroxyacyl-[acyl-carrier-protein] dehydratase: fabZ.
(9) Enoylpimeloyl-[acp] methyl ester => Pimeloyl-[acyl-carrier protein] methyl ester. Reaction R10122. No gene is listed for this step.
(10) Pimeloyl-[acyl-carrier protein] methyl ester => Pimeloyl-[acyl-carrier protein]. Reaction R09725. No gene is listed for this step.

[Biotin biosynthesis, pimeloyl-ACP/CoA => biotin (module M00123, partly present)]
(1) Pimeloyl-[acyl-carrier protein] => 8-Amino-7-oxononanoate. Reaction R10124. No gene is listed for this step.
(2) New starting compound: Pimeloyl-CoA => 8-Amino-7-oxononanoate. Reaction R03210. No gene is listed for this step.
(3) 8-Amino-7-oxononanoate => 7,8-Diaminononanoate. S-Adenosyl-L-methionine + 8-Amino-7-oxononanoate <=> S-Adenosyl-4-methylthio-2-oxobutanoate + 7,8-Diaminononanoate (R03231, EC 2.6.1.62). Catalysed by adenosylmethionine---8-amino-7-oxononanoate aminotransferase: bioA (HM1_0395).
(4) 7,8-Diaminononanoate => Dethiobiotin. ATP + 7,8-Diaminononanoate + CO2 <=> ADP + Orthophosphate + Dethiobiotin (R03182, EC 6.3.3.3). Catalysed by dethiobiotin synthetase: bioD (HM1_0394).
(5) Dethiobiotin => Biotin. Dethiobiotin + Sulfur donor + 2 S-Adenosyl-L-methionine + 2 e- + 2 H+ <=> Biotin + 2 L-Methionine + 2 5'-Deoxyadenosine (R01078, EC 2.8.1.6). Catalysed by biotin synthase: bioB (HM1_1678).

[Further reactions]
- 8-Amino-7-(carboxyamino)nonanoate => Dethiobiotin. 8-Amino-7-(carboxyamino)nonanoate + ATP <=> Dethiobiotin + ADP + Orthophosphate (R12934, EC 6.3.3.3). Catalysed by dethiobiotin synthetase: bioD.
- Biotin => Biotinyl-5'-AMP. ATP + Biotin <=> Diphosphate + Biotinyl-5'-AMP (R01074, EC 6.3.4.15). Catalysed by BirA family transcriptional regulator, biotin operon repressor / biotin---[acetyl-CoA-carboxylase] ligase: HM1_0663.
- Biotinyl-5'-AMP => Holo-[carboxylase]. Biotinyl-5'-AMP + Apo-[carboxylase] <=> AMP + Holo-[carboxylase] (R05145, EC 6.3.4.15). Catalysed by BirA family transcriptional regulator, biotin operon repressor / biotin---[acetyl-CoA-carboxylase] ligase: HM1_0663.

[Compounds on the reference map, across all species]
L-Lysine; Urea; Biotin; 7,8-Diaminononanoate; Pimeloyl-CoA; 8-Amino-7-oxononanoate; Malonyl-[acyl-carrier protein]; Biotinyl-CoA; Dethiobiotin; Pimelate; Biocytin; Biotinyl-5'-AMP; Holo-[carboxylase]; Malonyl-[acp] methyl ester; Pimeloyl-[acyl-carrier protein]; Pimeloyl-[acyl-carrier protein] methyl ester; 3-Ketoglutaryl-[acp] methyl ester; 3-Hydroxyglutaryl-[acp] methyl ester; Enoylglutaryl-[acp] methyl ester; Glutaryl-[acp] methyl ester; 3-Ketopimeloyl-[acp] methyl ester; 3-Hydroxypimeloyl-[acp] methyl ester; Enoylpimeloyl-[acp] methyl ester; Bisnorbiotin; Tetranorbiotin; Biotin sulfoxide; Biotin sulfone; Long-chain acyl-[acyl-carrier protein]; 8-Amino-7-(carboxyamino)nonanoate

[Related pathways]
- Fatty acid biosynthesis; Lysine degradation
